Histidine metabolism - Peribacillus sedimenti
KEGG pathway pesi00340
Organism: Peribacillus sedimenti (Prokaryotes > Bacteria > Bacilli > Peribacillus)
Genes are placed on KEGG's reference pathway by orthology. The organism may not use every step.
Only part of this genome's gene assignments is listed here.
Class: Metabolism > Amino acid metabolism

Histidine biosynthesis, PRPP => histidine (module M00026, complete in this genome)
Step 1: 5-Phospho-alpha-D-ribose 1-diphosphate <=> 1-(5-Phospho-D-ribosyl)-ATP. 1-(5-Phospho-D-ribosyl)-ATP + Diphosphate <=> ATP + 5-Phospho-alpha-D-ribose 1-diphosphate (R01071, EC 2.4.2.17). Catalysed by ATP phosphoribosyltransferase: hisG (V1500_22190); ATP phosphoribosyltransferase regulatory subunit: V1500_22195.
Step 2: 1-(5-Phospho-D-ribosyl)-ATP => Phosphoribosyl-AMP. 1-(5-Phospho-D-ribosyl)-ATP + H2O <=> Phosphoribosyl-AMP + Diphosphate (R04035, EC 3.6.1.31). Catalysed by phosphoribosyl-AMP cyclohydrolase / phosphoribosyl-ATP pyrophosphohydrolase: hisIE (V1500_22160).
Step 3: Phosphoribosyl-AMP => 5-(5-Phospho-D-ribosylaminoformimino)-1-(5-phosphoribosyl)-imidazole-4-carboxamide. Phosphoribosyl-AMP + H2O <=> 5-(5-Phospho-D-ribosylaminoformimino)-1-(5-phosphoribosyl)-imidazole-4-carboxamide (R04037, EC 3.5.4.19). Catalysed by phosphoribosyl-AMP cyclohydrolase / phosphoribosyl-ATP pyrophosphohydrolase: hisIE.
Step 4: 5-(5-Phospho-D-ribosylaminoformimino)-1-(5-phosphoribosyl)-imidazole-4-carboxamide => N-(5'-Phospho-D-1'-ribulosylformimino)-5-amino-1-(5''-phospho-D-ribosyl)-4-imidazolecarboxamide. Reaction R04640.
Step 5: N-(5'-Phospho-D-1'-ribulosylformimino)-5-amino-1-(5''-phospho-D-ribosyl)-4-imidazolecarboxamide => D-erythro-1-(Imidazol-4-yl)glycerol 3-phosphate. N-(5'-Phospho-D-1'-ribulosylformimino)-5-amino-1-(5''-phospho-D-ribosyl)-4-imidazolecarboxamide + L-Glutamine <=> D-erythro-1-(Imidazol-4-yl)glycerol 3-phosphate + 1-(5'-Phosphoribosyl)-5-amino-4-imidazolecarboxamide + L-Glutamate (R04558, EC 4.3.2.10). Catalysed by imidazole glycerol-phosphate synthase subunit HisF: hisF (V1500_22165); imidazole glycerol-phosphate synthase subunit HisH: hisH (V1500_22175).
Step 6: D-erythro-1-(Imidazol-4-yl)glycerol 3-phosphate => 3-(Imidazol-4-yl)-2-oxopropyl phosphate. Reaction R03457.
Step 7: 3-(Imidazol-4-yl)-2-oxopropyl phosphate <=> L-Histidinol phosphate. L-Histidinol phosphate + 2-Oxoglutarate <=> 3-(Imidazol-4-yl)-2-oxopropyl phosphate + L-Glutamate (R03243, EC 2.6.1.9). Catalysed by histidinol-phosphate aminotransferase: hisC (V1500_18050).
Step 8: L-Histidinol phosphate => L-Histidinol. L-Histidinol phosphate + H2O <=> L-Histidinol + Orthophosphate (R03013, EC 3.1.3.15). Catalysed by histidinol-phosphatase (PHP family): V1500_01025, V1500_18275.
Step 9: L-Histidinol => L-Histidinal. L-Histidinol + NAD+ <=> L-Histidinal + NADH + H+ (R03012, EC 1.1.1.23). Catalysed by histidinol dehydrogenase: hisD (V1500_22185).
Step 10: L-Histidinal => L-Histidine. L-Histidinal + H2O + NAD+ <=> L-Histidine + NADH + H+ (R01163, EC 1.1.1.23). Catalysed by histidinol dehydrogenase: hisD.

Histidine degradation, histidine => N-formiminoglutamate => glutamate (module M00045, complete in this genome)
Step 1: L-Histidine => Urocanate. L-Histidine <=> Urocanate + Ammonia (R01168, EC 4.3.1.3). Catalysed by histidine ammonia-lyase: hutH (V1500_12910).
Step 2: Urocanate => 4-Imidazolone-5-propanoate. 4-Imidazolone-5-propanoate <=> Urocanate + H2O (R02914, EC 4.2.1.49). Catalysed by urocanate hydratase: hutU (V1500_16730).
Step 3: 4-Imidazolone-5-propanoate => N-Formimino-L-glutamate. 4-Imidazolone-5-propanoate + H2O <=> N-Formimino-L-glutamate (R02288, EC 3.5.2.7). Catalysed by imidazolonepropionase: hutI (V1500_16725).
Step 4: N-Formimino-L-glutamate => N-Formyl-L-glutamate. Reaction R02286.
Step 5: N-Formyl-L-glutamate => L-Glutamate. Reaction R00525.

Further reactions
Imidazole-4-acetaldehyde => Imidazole-4-acetate. Imidazole-4-acetaldehyde + NAD+ + H2O <=> Imidazole-4-acetate + NADH + H+ (R04065, EC 1.2.1.3). Catalysed by aldehyde dehydrogenase (NAD+): V1500_11120.

Modules complete in this genome
Histidine biosynthesis, PRPP => histidine (M00026)
Histidine degradation, histidine => N-formiminoglutamate => glutamate (M00045)
